SYNGR2
Organism: Homo sapiens
Evidence: text mining, prediction, high-throughput screens or automatic expansion of pathway diagrams; not curated as such by hand
Identifier: O43760
Protein name: Synaptogyrin-2

Text-mined or predicted regulation:
Transcription factors without a cited paper, each regulates transcription of SYNGR2: BHLHE22, MYNN, ZBED1, ZBTB33, ZEB1 [ReMap, DoRothEA confidence D]; E2F4, ESR1, STAT1, TFAP2C, VDR [PAZAR, DoRothEA confidence D]; HNF4A [JASPAR, PAZAR, DoRothEA confidence C]